Organism: Crenobacter intestini. Proteins placed by automatic annotation (unreviewed entries).

Member: lipid IVA 3-deoxy-D-manno-octulosonic acid transferase (EC 2.4.99.12). Genes: E5K04_12160 (A0A4T0UP52)
  lipid IVA (E. coli) + CMP-3-deoxy-beta-D-manno-octulosonate = alpha-Kdo-(2->6)-lipid IVA (E. coli) + CMP + H(+) [RHEA:28066]

Pathway: LPS core biosynthesis (bacterial outer membrane biogenesis) in Crenobacter intestini.
